Organism: Oryza glaberrima
Source: PlantRegMap (part 15 of 16)

Genes with the motif in their promoter, continued:
ORGLA10G0037500, ORGLA10G0037600, ORGLA10G0037700, ORGLA10G0038000, ORGLA10G0038300, ORGLA10G0038400, ORGLA10G0038600, ORGLA10G0038700, ORGLA10G0038800, ORGLA10G0038900, ORGLA10G0039100, ORGLA10G0039200, ORGLA10G0040000, ORGLA10G0040100, ORGLA10G0040300, ORGLA10G0040800, ORGLA10G0041100, ORGLA10G0041300, ORGLA10G0041400, ORGLA10G0041900, ORGLA10G0042000, ORGLA10G0042100, ORGLA10G0042200, ORGLA10G0042400, ORGLA10G0042500,
ORGLA10G0042600, ORGLA10G0042800, ORGLA10G0042900, ORGLA10G0043000, ORGLA10G0043100, ORGLA10G0043200, ORGLA10G0043400, ORGLA10G0043700, ORGLA10G0044100, ORGLA10G0044200, ORGLA10G0044900, ORGLA10G0045000, ORGLA10G0045100, ORGLA10G0045400, ORGLA10G0045700, ORGLA10G0046000, ORGLA10G0046200, ORGLA10G0046400, ORGLA10G0046500, ORGLA10G0046700, ORGLA10G0046900, ORGLA10G0047300, ORGLA10G0047400, ORGLA10G0047500, ORGLA10G0047700,
ORGLA10G0047900, ORGLA10G0048200, ORGLA10G0048500, ORGLA10G0048600, ORGLA10G0048800, ORGLA10G0048900, ORGLA10G0049000, ORGLA10G0049400, ORGLA10G0049500, ORGLA10G0049700, ORGLA10G0049900, ORGLA10G0050500, ORGLA10G0050700, ORGLA10G0050900, ORGLA10G0051000, ORGLA10G0051500, ORGLA10G0051600, ORGLA10G0052300, ORGLA10G0052400, ORGLA10G0052600, ORGLA10G0053100, ORGLA10G0053200, ORGLA10G0053400, ORGLA10G0053500, ORGLA10G0053900,
ORGLA10G0054000, ORGLA10G0054100, ORGLA10G0054200, ORGLA10G0054500, ORGLA10G0054700, ORGLA10G0054800, ORGLA10G0054900, ORGLA10G0055400, ORGLA10G0055500, ORGLA10G0055600, ORGLA10G0055800, ORGLA10G0055900, ORGLA10G0056000, ORGLA10G0056700, ORGLA10G0057000, ORGLA10G0057200, ORGLA10G0057400, ORGLA10G0057600, ORGLA10G0057700, ORGLA10G0058000, ORGLA10G0058300, ORGLA10G0058900, ORGLA10G0059000, ORGLA10G0059200, ORGLA10G0059500,
ORGLA10G0059600, ORGLA10G0059800, ORGLA10G0060200, ORGLA10G0060600, ORGLA10G0060700, ORGLA10G0060900, ORGLA10G0061100, ORGLA10G0061400, ORGLA10G0061900, ORGLA10G0062000, ORGLA10G0062200, ORGLA10G0062500, ORGLA10G0062800, ORGLA10G0063200, ORGLA10G0063300, ORGLA10G0063400, ORGLA10G0063500, ORGLA10G0063600, ORGLA10G0063800, ORGLA10G0064000, ORGLA10G0064100, ORGLA10G0064200, ORGLA10G0064400, ORGLA10G0064700, ORGLA10G0064800,
ORGLA10G0065000, ORGLA10G0065100, ORGLA10G0065300, ORGLA10G0065400, ORGLA10G0065500, ORGLA10G0065600, ORGLA10G0065900, ORGLA10G0066100, ORGLA10G0066200, ORGLA10G0066300, ORGLA10G0066400, ORGLA10G0066600, ORGLA10G0066800, ORGLA10G0066900, ORGLA10G0067000, ORGLA10G0067100, ORGLA10G0067200, ORGLA10G0067300, ORGLA10G0067500, ORGLA10G0067600, ORGLA10G0067700, ORGLA10G0067900, ORGLA10G0068100, ORGLA10G0068500, ORGLA10G0068700,
ORGLA10G0069100, ORGLA10G0069200, ORGLA10G0069300, ORGLA10G0069400, ORGLA10G0069500, ORGLA10G0069800, ORGLA10G0069900, ORGLA10G0070100, ORGLA10G0070200, ORGLA10G0070500, ORGLA10G0070600, ORGLA10G0070700, ORGLA10G0070900, ORGLA10G0071200, ORGLA10G0071300, ORGLA10G0071500, ORGLA10G0071600, ORGLA10G0071800, ORGLA10G0072100, ORGLA10G0072700, ORGLA10G0072800, ORGLA10G0072900, ORGLA10G0073000, ORGLA10G0073100, ORGLA10G0073200,
ORGLA10G0073500, ORGLA10G0073800, ORGLA10G0073900, ORGLA10G0074000, ORGLA10G0074100, ORGLA10G0074200, ORGLA10G0074400, ORGLA10G0074500, ORGLA10G0074700, ORGLA10G0074800, ORGLA10G0075000, ORGLA10G0075100, ORGLA10G0075300, ORGLA10G0075500, ORGLA10G0075700, ORGLA10G0075900, ORGLA10G0076000, ORGLA10G0076200, ORGLA10G0076600, ORGLA10G0076700, ORGLA10G0076900, ORGLA10G0077000, ORGLA10G0077100, ORGLA10G0077300, ORGLA10G0077400,
ORGLA10G0077700, ORGLA10G0077900, ORGLA10G0078000, ORGLA10G0078100, ORGLA10G0078200, ORGLA10G0078500, ORGLA10G0078600, ORGLA10G0078700, ORGLA10G0078800, ORGLA10G0078900, ORGLA10G0079000, ORGLA10G0079100, ORGLA10G0079200, ORGLA10G0079300, ORGLA10G0079500, ORGLA10G0079800, ORGLA10G0079900, ORGLA10G0080000, ORGLA10G0080100, ORGLA10G0080300, ORGLA10G0080400, ORGLA10G0080500, ORGLA10G0080600, ORGLA10G0080700, ORGLA10G0081200,
ORGLA10G0081500, ORGLA10G0081700, ORGLA10G0081900, ORGLA10G0082000, ORGLA10G0082100, ORGLA10G0082200, ORGLA10G0082300, ORGLA10G0082500, ORGLA10G0082700, ORGLA10G0082800, ORGLA10G0082900, ORGLA10G0083000, ORGLA10G0083100, ORGLA10G0083300, ORGLA10G0083500, ORGLA10G0083900, ORGLA10G0084100, ORGLA10G0084200, ORGLA10G0084300, ORGLA10G0084400, ORGLA10G0084500, ORGLA10G0084600, ORGLA10G0084700, ORGLA10G0084900, ORGLA10G0085000,
ORGLA10G0085200, ORGLA10G0085300, ORGLA10G0085600, ORGLA10G0085700, ORGLA10G0085800, ORGLA10G0086000, ORGLA10G0086400, ORGLA10G0086600, ORGLA10G0086900, ORGLA10G0087000, ORGLA10G0087400, ORGLA10G0087500, ORGLA10G0087700, ORGLA10G0087900, ORGLA10G0088000, ORGLA10G0088100, ORGLA10G0088500, ORGLA10G0088700, ORGLA10G0088800, ORGLA10G0088900, ORGLA10G0089100, ORGLA10G0089200, ORGLA10G0089600, ORGLA10G0089900, ORGLA10G0090100,
ORGLA10G0090200, ORGLA10G0090300, ORGLA10G0090600, ORGLA10G0090800, ORGLA10G0091100, ORGLA10G0091200, ORGLA10G0091300, ORGLA10G0091400, ORGLA10G0091500, ORGLA10G0091600, ORGLA10G0091700, ORGLA10G0091800, ORGLA10G0092100, ORGLA10G0092200, ORGLA10G0092400, ORGLA10G0092500, ORGLA10G0092600, ORGLA10G0092700, ORGLA10G0093000, ORGLA10G0093200, ORGLA10G0093300, ORGLA10G0093600, ORGLA10G0093700, ORGLA10G0094000, ORGLA10G0094200,
ORGLA10G0094400, ORGLA10G0094500, ORGLA10G0094700, ORGLA10G0094900, ORGLA10G0095100, ORGLA10G0095200, ORGLA10G0095300, ORGLA10G0095400, ORGLA10G0095600, ORGLA10G0095700, ORGLA10G0095800, ORGLA10G0095900, ORGLA10G0096000, ORGLA10G0096200, ORGLA10G0096300, ORGLA10G0096500, ORGLA10G0096700, ORGLA10G0096800, ORGLA10G0097100, ORGLA10G0097400, ORGLA10G0097500, ORGLA10G0097600, ORGLA10G0097700, ORGLA10G0097800, ORGLA10G0097900,
ORGLA10G0098100, ORGLA10G0098300, ORGLA10G0098400, ORGLA10G0098600, ORGLA10G0098800, ORGLA10G0098900, ORGLA10G0099000, ORGLA10G0099200, ORGLA10G0099300, ORGLA10G0099400, ORGLA10G0099600, ORGLA10G0099700, ORGLA10G0099800, ORGLA10G0100000, ORGLA10G0100100, ORGLA10G0100200, ORGLA10G0100500, ORGLA10G0100700, ORGLA10G0101200, ORGLA10G0101300, ORGLA10G0101400, ORGLA10G0101500, ORGLA10G0101600, ORGLA10G0101700, ORGLA10G0101800,
ORGLA10G0101900, ORGLA10G0102000, ORGLA10G0102100, ORGLA10G0102600, ORGLA10G0102700, ORGLA10G0102800, ORGLA10G0102900, ORGLA10G0103000, ORGLA10G0103200, ORGLA10G0103300, ORGLA10G0103600, ORGLA10G0103700, ORGLA10G0103800, ORGLA10G0103900, ORGLA10G0104100, ORGLA10G0104600, ORGLA10G0105200, ORGLA10G0106000, ORGLA10G0106500, ORGLA10G0107100, ORGLA10G0107200, ORGLA10G0107300, ORGLA10G0107400, ORGLA10G0107500, ORGLA10G0107600,
ORGLA10G0107800, ORGLA10G0107900, ORGLA10G0108000, ORGLA10G0108100, ORGLA10G0108200, ORGLA10G0108600, ORGLA10G0109000, ORGLA10G0109200, ORGLA10G0109300, ORGLA10G0109400, ORGLA10G0109600, ORGLA10G0109700, ORGLA10G0109800, ORGLA10G0110000, ORGLA10G0110100, ORGLA10G0110200, ORGLA10G0110300, ORGLA10G0110400, ORGLA10G0110600, ORGLA10G0110800, ORGLA10G0110900, ORGLA10G0111100, ORGLA10G0111400, ORGLA10G0111600, ORGLA10G0111800,
ORGLA10G0111900, ORGLA10G0112000, ORGLA10G0112100, ORGLA10G0112200, ORGLA10G0112300, ORGLA10G0112400, ORGLA10G0112600, ORGLA10G0112900, ORGLA10G0113000, ORGLA10G0113100, ORGLA10G0113200, ORGLA10G0113300, ORGLA10G0113400, ORGLA10G0113500, ORGLA10G0113600, ORGLA10G0113700, ORGLA10G0113800, ORGLA10G0113900, ORGLA10G0114100, ORGLA10G0114300, ORGLA10G0114400, ORGLA10G0114500, ORGLA10G0114700, ORGLA10G0114800, ORGLA10G0114900,
ORGLA10G0115400, ORGLA10G0115500, ORGLA10G0115700, ORGLA10G0115800, ORGLA10G0115900, ORGLA10G0116000, ORGLA10G0116300, ORGLA10G0116400, ORGLA10G0116500, ORGLA10G0116600, ORGLA10G0116900, ORGLA10G0117000, ORGLA10G0117400, ORGLA10G0117500, ORGLA10G0117700, ORGLA10G0117800, ORGLA10G0118000, ORGLA10G0118300, ORGLA10G0118400, ORGLA10G0118500, ORGLA10G0118600, ORGLA10G0118700, ORGLA10G0118800, ORGLA10G0118900, ORGLA10G0119000,
ORGLA10G0119100, ORGLA10G0119200, ORGLA10G0119300, ORGLA10G0119400, ORGLA10G0119500, ORGLA10G0119600, ORGLA10G0119700, ORGLA10G0120000, ORGLA10G0120100, ORGLA10G0120200, ORGLA10G0121200, ORGLA10G0121800, ORGLA10G0122000, ORGLA10G0122100, ORGLA10G0122200, ORGLA10G0122300, ORGLA10G0122400, ORGLA10G0123100, ORGLA10G0123400, ORGLA10G0123600, ORGLA10G0123700, ORGLA10G0123800, ORGLA10G0123900, ORGLA10G0124000, ORGLA10G0124100,
ORGLA10G0124200, ORGLA10G0124300, ORGLA10G0124400, ORGLA10G0124600, ORGLA10G0124700, ORGLA10G0124900, ORGLA10G0125000, ORGLA10G0125100, ORGLA10G0125300, ORGLA10G0125500, ORGLA10G0125600, ORGLA10G0125700, ORGLA10G0125800, ORGLA10G0126100, ORGLA10G0126200, ORGLA10G0126300, ORGLA10G0126500, ORGLA10G0127000, ORGLA10G0127100, ORGLA10G0127200, ORGLA10G0127400, ORGLA10G0127500, ORGLA10G0127600, ORGLA10G0127700, ORGLA10G0127900,
ORGLA10G0128000, ORGLA10G0128100, ORGLA10G0128200, ORGLA10G0128300, ORGLA10G0128400, ORGLA10G0128800, ORGLA10G0129200, ORGLA10G0129400, ORGLA10G0129500, ORGLA10G0129600, ORGLA10G0129700, ORGLA10G0129900, ORGLA10G0130000, ORGLA10G0130100, ORGLA10G0130200, ORGLA10G0130400, ORGLA10G0130500, ORGLA10G0130600, ORGLA10G0130900, ORGLA10G0131000, ORGLA10G0131100, ORGLA10G0131200, ORGLA10G0131300, ORGLA10G0131400, ORGLA10G0131500,
ORGLA10G0131700, ORGLA10G0131900, ORGLA10G0132000, ORGLA10G0132100, ORGLA10G0132200, ORGLA10G0132300, ORGLA10G0132400, ORGLA10G0132500, ORGLA10G0132600, ORGLA10G0132700, ORGLA10G0132900, ORGLA10G0133100, ORGLA10G0133200, ORGLA10G0133300, ORGLA10G0133400, ORGLA10G0133500, ORGLA10G0133600, ORGLA10G0133700, ORGLA10G0133800, ORGLA10G0133900, ORGLA10G0134100, ORGLA10G0134300, ORGLA10G0134400, ORGLA10G0134700, ORGLA10G0135400,
ORGLA10G0135500, ORGLA10G0135600, ORGLA10G0135700, ORGLA10G0135800, ORGLA10G0135900, ORGLA10G0136100, ORGLA10G0136200, ORGLA10G0136300, ORGLA10G0136700, ORGLA10G0136800, ORGLA10G0137100, ORGLA10G0137200, ORGLA10G0137300, ORGLA10G0137400, ORGLA10G0137500, ORGLA10G0137600, ORGLA10G0137800, ORGLA10G0137900, ORGLA10G0138000, ORGLA10G0138100, ORGLA10G0138200, ORGLA10G0138300, ORGLA10G0138400, ORGLA10G0138500, ORGLA10G0138600,
ORGLA10G0138900, ORGLA10G0139000, ORGLA10G0139100, ORGLA10G0139200, ORGLA10G0139300, ORGLA10G0139500, ORGLA10G0139600, ORGLA10G0139700, ORGLA10G0139800, ORGLA10G0139900, ORGLA10G0140000, ORGLA10G0140200, ORGLA10G0140300, ORGLA10G0140400, ORGLA10G0140700, ORGLA10G0140800, ORGLA10G0140900, ORGLA10G0141000, ORGLA10G0141100, ORGLA10G0141400, ORGLA10G0141600, ORGLA10G0141700, ORGLA10G0141800, ORGLA10G0142000, ORGLA10G0142700,
ORGLA10G0142800, ORGLA10G0142900, ORGLA10G0143400, ORGLA10G0143700, ORGLA10G0143800, ORGLA10G0143900, ORGLA10G0144000, ORGLA10G0144200, ORGLA10G0144400, ORGLA10G0144500, ORGLA10G0144700, ORGLA10G0144800, ORGLA10G0144900, ORGLA10G0145100, ORGLA10G0145200, ORGLA10G0145300, ORGLA10G0145400, ORGLA10G0145600, ORGLA10G0145700, ORGLA10G0145800, ORGLA10G0145900, ORGLA10G0146000, ORGLA10G0146100, ORGLA10G0146200, ORGLA10G0146300,
ORGLA10G0146400, ORGLA10G0146500, ORGLA10G0146600, ORGLA10G0146700, ORGLA10G0146800, ORGLA10G0146900, ORGLA10G0147000, ORGLA10G0147100, ORGLA10G0147200, ORGLA10G0147800, ORGLA10G0147900, ORGLA10G0148000, ORGLA10G0148200, ORGLA10G0148900, ORGLA10G0149200, ORGLA10G0149300, ORGLA10G0149700, ORGLA10G0149900, ORGLA10G0150300, ORGLA10G0150500, ORGLA10G0150600, ORGLA10G0150700, ORGLA10G0150800, ORGLA10G0151200, ORGLA10G0151700,
ORGLA10G0151800, ORGLA10G0152000, ORGLA10G0152100, ORGLA10G0157300, ORGLA10G0157400, ORGLA10G0157600, ORGLA10G0157900, ORGLA10G0160100, ORGLA10G0160200, ORGLA10G0161500, ORGLA10G0161700, ORGLA10G0161800, ORGLA10G0161900, ORGLA10G0162200, ORGLA10G0162800, ORGLA10G0163300, ORGLA10G0163400, ORGLA10G0164200, ORGLA10G0164600, ORGLA10G0164800, ORGLA10G0164900, ORGLA10G0165100, ORGLA10G0165300, ORGLA10G0165400, ORGLA10G0165500,
ORGLA10G0166000, ORGLA10G0166200, ORGLA10G0166500, ORGLA10G0166600, ORGLA10G0166700, ORGLA10G0166800, ORGLA10G0167200, ORGLA10G0167300, ORGLA10G0167400, ORGLA10G0167600, ORGLA10G0167700, ORGLA10G0167800, ORGLA10G0167900, ORGLA10G0168000, ORGLA10G0168200, ORGLA10G0168400, ORGLA10G0168600, ORGLA10G0168700, ORGLA11G0000100, ORGLA11G0000200, ORGLA11G0000400, ORGLA11G0000800, ORGLA11G0000900, ORGLA11G0001000, ORGLA11G0001100,
ORGLA11G0001200, ORGLA11G0001500, ORGLA11G0001600, ORGLA11G0001700, ORGLA11G0001900, ORGLA11G0002200, ORGLA11G0002400, ORGLA11G0002600, ORGLA11G0002700, ORGLA11G0002800, ORGLA11G0003000, ORGLA11G0003100, ORGLA11G0003300, ORGLA11G0003400, ORGLA11G0003600, ORGLA11G0003800, ORGLA11G0004200, ORGLA11G0004300, ORGLA11G0004400, ORGLA11G0004700, ORGLA11G0004900, ORGLA11G0005100, ORGLA11G0005200, ORGLA11G0005600, ORGLA11G0005700,
ORGLA11G0005800, ORGLA11G0006000, ORGLA11G0006100, ORGLA11G0006200, ORGLA11G0006300, ORGLA11G0006400, ORGLA11G0006600, ORGLA11G0006700, ORGLA11G0006800, ORGLA11G0007000, ORGLA11G0007300, ORGLA11G0007600, ORGLA11G0007700, ORGLA11G0008000, ORGLA11G0008100, ORGLA11G0008400, ORGLA11G0008500, ORGLA11G0008600, ORGLA11G0008800, ORGLA11G0008900, ORGLA11G0009000, ORGLA11G0009100, ORGLA11G0009200, ORGLA11G0009300, ORGLA11G0009700,
ORGLA11G0009800, ORGLA11G0010000, ORGLA11G0010100, ORGLA11G0010200, ORGLA11G0010300, ORGLA11G0010400, ORGLA11G0010500, ORGLA11G0010600, ORGLA11G0010700, ORGLA11G0010800, ORGLA11G0010900, ORGLA11G0011000, ORGLA11G0011200, ORGLA11G0011300, ORGLA11G0011600, ORGLA11G0011700, ORGLA11G0011800, ORGLA11G0012000, ORGLA11G0012100, ORGLA11G0012300, ORGLA11G0012400, ORGLA11G0012700, ORGLA11G0013100, ORGLA11G0013200, ORGLA11G0013300,
ORGLA11G0013400, ORGLA11G0013500, ORGLA11G0013600, ORGLA11G0014300, ORGLA11G0014400, ORGLA11G0014600, ORGLA11G0014700, ORGLA11G0015000, ORGLA11G0015100, ORGLA11G0015500, ORGLA11G0015600, ORGLA11G0015800, ORGLA11G0015900, ORGLA11G0016000, ORGLA11G0016200, ORGLA11G0016800, ORGLA11G0017000, ORGLA11G0017400, ORGLA11G0017500, ORGLA11G0017900, ORGLA11G0018000, ORGLA11G0018200, ORGLA11G0018400, ORGLA11G0018600, ORGLA11G0019100,
ORGLA11G0019200, ORGLA11G0019300, ORGLA11G0019600, ORGLA11G0019900, ORGLA11G0020200, ORGLA11G0020400, ORGLA11G0020600, ORGLA11G0020700, ORGLA11G0020800, ORGLA11G0021200, ORGLA11G0021600, ORGLA11G0021900, ORGLA11G0022000, ORGLA11G0022200, ORGLA11G0022300, ORGLA11G0022400, ORGLA11G0022500, ORGLA11G0022600, ORGLA11G0022700, ORGLA11G0022800, ORGLA11G0023000, ORGLA11G0023200, ORGLA11G0023400, ORGLA11G0023600, ORGLA11G0023900,
ORGLA11G0024000, ORGLA11G0024200, ORGLA11G0024300, ORGLA11G0024600, ORGLA11G0024700, ORGLA11G0024800, ORGLA11G0025000, ORGLA11G0025200, ORGLA11G0025400, ORGLA11G0025500, ORGLA11G0025700, ORGLA11G0026000, ORGLA11G0026300, ORGLA11G0026500, ORGLA11G0026600, ORGLA11G0026900, ORGLA11G0027000, ORGLA11G0027400, ORGLA11G0027800, ORGLA11G0027900, ORGLA11G0028000, ORGLA11G0028100, ORGLA11G0028200, ORGLA11G0028300, ORGLA11G0028400,
ORGLA11G0028500, ORGLA11G0028700, ORGLA11G0028800, ORGLA11G0029000, ORGLA11G0029100, ORGLA11G0029400, ORGLA11G0029500, ORGLA11G0029600, ORGLA11G0029800, ORGLA11G0030000, ORGLA11G0030100, ORGLA11G0030200, ORGLA11G0030300, ORGLA11G0030400, ORGLA11G0030500, ORGLA11G0030600, ORGLA11G0031000, ORGLA11G0031100, ORGLA11G0031500, ORGLA11G0031800, ORGLA11G0031900, ORGLA11G0032100, ORGLA11G0032200, ORGLA11G0032300, ORGLA11G0032400,
ORGLA11G0032600, ORGLA11G0032800, ORGLA11G0032900, ORGLA11G0033000, ORGLA11G0033100, ORGLA11G0033300, ORGLA11G0033500, ORGLA11G0033900, ORGLA11G0034000, ORGLA11G0034100, ORGLA11G0034400, ORGLA11G0034700, ORGLA11G0034800, ORGLA11G0034900, ORGLA11G0035000, ORGLA11G0035100, ORGLA11G0035300, ORGLA11G0035500, ORGLA11G0035800, ORGLA11G0035900, ORGLA11G0036300, ORGLA11G0036500, ORGLA11G0036700, ORGLA11G0037000, ORGLA11G0037100,
ORGLA11G0037500, ORGLA11G0037600, ORGLA11G0037700, ORGLA11G0037800, ORGLA11G0037900, ORGLA11G0038000, ORGLA11G0038400, ORGLA11G0038900, ORGLA11G0039200, ORGLA11G0039300, ORGLA11G0039400, ORGLA11G0039500, ORGLA11G0039600, ORGLA11G0039800, ORGLA11G0039900, ORGLA11G0040100, ORGLA11G0040200, ORGLA11G0040400, ORGLA11G0040500, ORGLA11G0040900, ORGLA11G0041000, ORGLA11G0041300, ORGLA11G0041400, ORGLA11G0041600, ORGLA11G0041900,
ORGLA11G0042200, ORGLA11G0042400, ORGLA11G0042500, ORGLA11G0042600, ORGLA11G0042800, ORGLA11G0043100, ORGLA11G0044300, ORGLA11G0044400, ORGLA11G0044600, ORGLA11G0044700, ORGLA11G0044800, ORGLA11G0045000, ORGLA11G0045100, ORGLA11G0045200, ORGLA11G0045300, ORGLA11G0045400, ORGLA11G0045500, ORGLA11G0045600, ORGLA11G0045700, ORGLA11G0046000, ORGLA11G0046100, ORGLA11G0046200, ORGLA11G0046300, ORGLA11G0046400, ORGLA11G0046500,
ORGLA11G0046600, ORGLA11G0047300, ORGLA11G0047600, ORGLA11G0047700, ORGLA11G0047800, ORGLA11G0047900, ORGLA11G0048000, ORGLA11G0048100, ORGLA11G0048200, ORGLA11G0048300, ORGLA11G0048600, ORGLA11G0048700, ORGLA11G0048800, ORGLA11G0049000, ORGLA11G0049100, ORGLA11G0049300, ORGLA11G0049400, ORGLA11G0049700, ORGLA11G0050200, ORGLA11G0050300, ORGLA11G0050400, ORGLA11G0050500, ORGLA11G0050700, ORGLA11G0050900, ORGLA11G0051000,
ORGLA11G0051200, ORGLA11G0051300, ORGLA11G0051400, ORGLA11G0051800, ORGLA11G0051900, ORGLA11G0052000, ORGLA11G0052100, ORGLA11G0052200, ORGLA11G0052300, ORGLA11G0052400, ORGLA11G0052800, ORGLA11G0053100, ORGLA11G0053300, ORGLA11G0053400, ORGLA11G0053500, ORGLA11G0053600, ORGLA11G0053700, ORGLA11G0054000, ORGLA11G0054300, ORGLA11G0054400, ORGLA11G0054600, ORGLA11G0054900, ORGLA11G0055100, ORGLA11G0055200, ORGLA11G0055400,
ORGLA11G0055600, ORGLA11G0055700, ORGLA11G0055800, ORGLA11G0055900, ORGLA11G0056300, ORGLA11G0056600, ORGLA11G0056800, ORGLA11G0057200, ORGLA11G0057300, ORGLA11G0057500, ORGLA11G0057600, ORGLA11G0058600, ORGLA11G0058800, ORGLA11G0058900, ORGLA11G0059100, ORGLA11G0059300, ORGLA11G0059400, ORGLA11G0059700, ORGLA11G0059800, ORGLA11G0060100, ORGLA11G0060300, ORGLA11G0060900, ORGLA11G0061000, ORGLA11G0061200, ORGLA11G0061300,
ORGLA11G0061400, ORGLA11G0061500, ORGLA11G0061900, ORGLA11G0062000, ORGLA11G0062200, ORGLA11G0062400, ORGLA11G0062700, ORGLA11G0062900, ORGLA11G0063000, ORGLA11G0063100, ORGLA11G0063400, ORGLA11G0063800, ORGLA11G0063900, ORGLA11G0064000, ORGLA11G0064500, ORGLA11G0064700, ORGLA11G0065000, ORGLA11G0065900, ORGLA11G0066000, ORGLA11G0066500, ORGLA11G0066600, ORGLA11G0066800, ORGLA11G0067000, ORGLA11G0067700, ORGLA11G0067800,
ORGLA11G0068000, ORGLA11G0068500, ORGLA11G0068600, ORGLA11G0068800, ORGLA11G0068900, ORGLA11G0069400, ORGLA11G0069600, ORGLA11G0069700, ORGLA11G0069900, ORGLA11G0070000, ORGLA11G0070100, ORGLA11G0070500, ORGLA11G0070800, ORGLA11G0071100, ORGLA11G0071200, ORGLA11G0071300, ORGLA11G0071400, ORGLA11G0071500, ORGLA11G0071600, ORGLA11G0071800, ORGLA11G0072000, ORGLA11G0072500, ORGLA11G0072600, ORGLA11G0072700, ORGLA11G0072900,
ORGLA11G0073200, ORGLA11G0073300, ORGLA11G0073400, ORGLA11G0073500, ORGLA11G0073700, ORGLA11G0074000, ORGLA11G0074100, ORGLA11G0074400, ORGLA11G0075400, ORGLA11G0075900, ORGLA11G0076300, ORGLA11G0076400, ORGLA11G0076500, ORGLA11G0076700, ORGLA11G0077200, ORGLA11G0077500, ORGLA11G0077600, ORGLA11G0078000, ORGLA11G0078300, ORGLA11G0078500, ORGLA11G0078700, ORGLA11G0079100, ORGLA11G0079600, ORGLA11G0079800, ORGLA11G0080000,
ORGLA11G0080100, ORGLA11G0080300, ORGLA11G0080500, ORGLA11G0080600, ORGLA11G0080800, ORGLA11G0080900, ORGLA11G0081000, ORGLA11G0081100, ORGLA11G0081200, ORGLA11G0081300, ORGLA11G0081500, ORGLA11G0081700, ORGLA11G0081900, ORGLA11G0082100, ORGLA11G0082200, ORGLA11G0082300, ORGLA11G0082700, ORGLA11G0082800, ORGLA11G0083000, ORGLA11G0083200, ORGLA11G0083500, ORGLA11G0083600, ORGLA11G0084000, ORGLA11G0084100, ORGLA11G0084200,
ORGLA11G0084600, ORGLA11G0085000, ORGLA11G0085200, ORGLA11G0086400, ORGLA11G0086500, ORGLA11G0086800, ORGLA11G0086900, ORGLA11G0087000, ORGLA11G0087200, ORGLA11G0087600, ORGLA11G0088300, ORGLA11G0088500, ORGLA11G0088600, ORGLA11G0088800, ORGLA11G0089000, ORGLA11G0089400, ORGLA11G0089800, ORGLA11G0090000, ORGLA11G0090400, ORGLA11G0090500, ORGLA11G0090700, ORGLA11G0090800, ORGLA11G0090900, ORGLA11G0091000, ORGLA11G0091200,
ORGLA11G0091300, ORGLA11G0091400, ORGLA11G0091500, ORGLA11G0091800, ORGLA11G0092100, ORGLA11G0092800, ORGLA11G0092900, ORGLA11G0093000, ORGLA11G0093800, ORGLA11G0094000, ORGLA11G0094300, ORGLA11G0094700, ORGLA11G0094900, ORGLA11G0095000, ORGLA11G0095100, ORGLA11G0095200, ORGLA11G0095400, ORGLA11G0095700, ORGLA11G0095800, ORGLA11G0096000, ORGLA11G0096100, ORGLA11G0096400, ORGLA11G0096700, ORGLA11G0097500, ORGLA11G0097700,
ORGLA11G0098900, ORGLA11G0099300, ORGLA11G0099600, ORGLA11G0099700, ORGLA11G0099800, ORGLA11G0100100, ORGLA11G0100400, ORGLA11G0100500, ORGLA11G0100600, ORGLA11G0100700, ORGLA11G0100800, ORGLA11G0100900, ORGLA11G0101000, ORGLA11G0101100, ORGLA11G0101200, ORGLA11G0101400, ORGLA11G0101500, ORGLA11G0102300, ORGLA11G0103200, ORGLA11G0103300, ORGLA11G0103400, ORGLA11G0103500, ORGLA11G0103600, ORGLA11G0103700, ORGLA11G0103900,
ORGLA11G0104000, ORGLA11G0104500, ORGLA11G0104600, ORGLA11G0104900, ORGLA11G0105300, ORGLA11G0105500, ORGLA11G0105600, ORGLA11G0105800, ORGLA11G0105900, ORGLA11G0106000, ORGLA11G0106200, ORGLA11G0106900, ORGLA11G0107000, ORGLA11G0107400, ORGLA11G0107900, ORGLA11G0108000, ORGLA11G0108100, ORGLA11G0108300, ORGLA11G0108400, ORGLA11G0108500, ORGLA11G0108600, ORGLA11G0108800, ORGLA11G0108900, ORGLA11G0109000, ORGLA11G0109300,
ORGLA11G0109500, ORGLA11G0109800, ORGLA11G0109900, ORGLA11G0110000, ORGLA11G0110300, ORGLA11G0110400, ORGLA11G0110500, ORGLA11G0110600, ORGLA11G0110700, ORGLA11G0110900, ORGLA11G0111500, ORGLA11G0111600, ORGLA11G0112200, ORGLA11G0112300, ORGLA11G0112400, ORGLA11G0112800, ORGLA11G0113400, ORGLA11G0113500, ORGLA11G0113800, ORGLA11G0114000, ORGLA11G0114100, ORGLA11G0114300, ORGLA11G0114600, ORGLA11G0114700, ORGLA11G0114900,
ORGLA11G0115000, ORGLA11G0115100, ORGLA11G0115300, ORGLA11G0115700, ORGLA11G0115800, ORGLA11G0115900, ORGLA11G0116000, ORGLA11G0116200, ORGLA11G0116300, ORGLA11G0116400, ORGLA11G0116500, ORGLA11G0116600, ORGLA11G0116800, ORGLA11G0117200, ORGLA11G0117300, ORGLA11G0117400, ORGLA11G0117500, ORGLA11G0117700, ORGLA11G0117800, ORGLA11G0117900, ORGLA11G0118000, ORGLA11G0118200, ORGLA11G0118300, ORGLA11G0118400, ORGLA11G0118600,
ORGLA11G0119700, ORGLA11G0120200, ORGLA11G0120400, ORGLA11G0120600, ORGLA11G0120900, ORGLA11G0121100, ORGLA11G0121200, ORGLA11G0121400, ORGLA11G0121600, ORGLA11G0121700, ORGLA11G0122000, ORGLA11G0122300, ORGLA11G0123300, ORGLA11G0123500, ORGLA11G0123900, ORGLA11G0124600, ORGLA11G0124700, ORGLA11G0124900, ORGLA11G0125000, ORGLA11G0125100, ORGLA11G0125200, ORGLA11G0126100, ORGLA11G0126300, ORGLA11G0126400, ORGLA11G0126500,
ORGLA11G0127000, ORGLA11G0128400, ORGLA11G0128500, ORGLA11G0128600, ORGLA11G0128700, ORGLA11G0128800, ORGLA11G0128900, ORGLA11G0129000, ORGLA11G0129100, ORGLA11G0129200, ORGLA11G0129400, ORGLA11G0129500, ORGLA11G0129600, ORGLA11G0129700, ORGLA11G0130000, ORGLA11G0130100, ORGLA11G0130200, ORGLA11G0130300, ORGLA11G0130400, ORGLA11G0130500, ORGLA11G0130600, ORGLA11G0130800, ORGLA11G0130900, ORGLA11G0131100, ORGLA11G0131200,
ORGLA11G0131400, ORGLA11G0131500, ORGLA11G0131600, ORGLA11G0131700, ORGLA11G0131800, ORGLA11G0132100, ORGLA11G0132400, ORGLA11G0132500, ORGLA11G0132700, ORGLA11G0133000, ORGLA11G0133100, ORGLA11G0133600, ORGLA11G0134200, ORGLA11G0134400, ORGLA11G0134500, ORGLA11G0134600, ORGLA11G0134800, ORGLA11G0135000, ORGLA11G0135200, ORGLA11G0135500, ORGLA11G0135600, ORGLA11G0135700, ORGLA11G0136000, ORGLA11G0136100, ORGLA11G0136200,
ORGLA11G0136300, ORGLA11G0136700, ORGLA11G0137100, ORGLA11G0137400, ORGLA11G0137500, ORGLA11G0137600, ORGLA11G0137900, ORGLA11G0138000, ORGLA11G0138300, ORGLA11G0138400, ORGLA11G0138700, ORGLA11G0138900, ORGLA11G0139000, ORGLA11G0139100, ORGLA11G0139200, ORGLA11G0139500, ORGLA11G0139900, ORGLA11G0140000, ORGLA11G0140100, ORGLA11G0140400, ORGLA11G0140700, ORGLA11G0140800, ORGLA11G0141200, ORGLA11G0141300, ORGLA11G0141400,
ORGLA11G0141500, ORGLA11G0141600, ORGLA11G0141800, ORGLA11G0142000, ORGLA11G0142200, ORGLA11G0142300, ORGLA11G0142900, ORGLA11G0143000, ORGLA11G0143800, ORGLA11G0144400, ORGLA11G0144700, ORGLA11G0144800, ORGLA11G0145000, ORGLA11G0145200, ORGLA11G0145300, ORGLA11G0145600, ORGLA11G0145800, ORGLA11G0145900, ORGLA11G0146000, ORGLA11G0146100, ORGLA11G0146400, ORGLA11G0146600, ORGLA11G0146700, ORGLA11G0146800, ORGLA11G0146900,
ORGLA11G0147000, ORGLA11G0147600, ORGLA11G0147700, ORGLA11G0147900, ORGLA11G0148000, ORGLA11G0148200, ORGLA11G0148300, ORGLA11G0148400, ORGLA11G0148600, ORGLA11G0148700, ORGLA11G0149000, ORGLA11G0149200, ORGLA11G0149300, ORGLA11G0149500, ORGLA11G0149900, ORGLA11G0150300, ORGLA11G0150400, ORGLA11G0150700, ORGLA11G0150800, ORGLA11G0150900, ORGLA11G0151000, ORGLA11G0151200, ORGLA11G0151500, ORGLA11G0151600, ORGLA11G0151700,
ORGLA11G0151800, ORGLA11G0152000, ORGLA11G0152100, ORGLA11G0152300, ORGLA11G0152400, ORGLA11G0152600, ORGLA11G0152800, ORGLA11G0152900, ORGLA11G0153000, ORGLA11G0153100, ORGLA11G0153200, ORGLA11G0153400, ORGLA11G0153600, ORGLA11G0153700, ORGLA11G0153800, ORGLA11G0154000, ORGLA11G0154100, ORGLA11G0154600, ORGLA11G0155100, ORGLA11G0155300, ORGLA11G0155500, ORGLA11G0155600, ORGLA11G0155800, ORGLA11G0155900, ORGLA11G0156300,
ORGLA11G0156400, ORGLA11G0156500, ORGLA11G0156700, ORGLA11G0156800, ORGLA11G0156900, ORGLA11G0157200, ORGLA11G0157300, ORGLA11G0157400, ORGLA11G0157500, ORGLA11G0157600, ORGLA11G0158400, ORGLA11G0158500, ORGLA11G0158600, ORGLA11G0158700, ORGLA11G0158800, ORGLA11G0158900, ORGLA11G0159000, ORGLA11G0159200, ORGLA11G0159300, ORGLA11G0159400, ORGLA11G0159500, ORGLA11G0159600, ORGLA11G0159700, ORGLA11G0160100, ORGLA11G0160200,
ORGLA11G0160300, ORGLA11G0160400, ORGLA11G0160600, ORGLA11G0160900, ORGLA11G0161000, ORGLA11G0161300, ORGLA11G0161400, ORGLA11G0161600, ORGLA11G0161700, ORGLA11G0161800, ORGLA11G0161900, ORGLA11G0162000, ORGLA11G0162100, ORGLA11G0162200, ORGLA11G0162300, ORGLA11G0162400, ORGLA11G0162600, ORGLA11G0162800, ORGLA11G0163500, ORGLA11G0164500, ORGLA11G0164600, ORGLA11G0164700, ORGLA11G0164800, ORGLA11G0164900, ORGLA11G0165200,
ORGLA11G0165300, ORGLA11G0165400, ORGLA11G0165600, ORGLA11G0166200, ORGLA11G0166400, ORGLA11G0166700, ORGLA11G0166900, ORGLA11G0167200, ORGLA11G0167300, ORGLA11G0167400, ORGLA11G0167500, ORGLA11G0167700, ORGLA11G0167900, ORGLA11G0168100, ORGLA11G0168500, ORGLA11G0168800, ORGLA11G0168900, ORGLA11G0169000, ORGLA11G0169100, ORGLA11G0169300, ORGLA11G0169500, ORGLA11G0170100, ORGLA11G0170200, ORGLA11G0170500, ORGLA11G0170600

Regulon: ORGLA01G0069400 targets
